Riboflavin metabolism in Chlorobium luteolum DSM 273
Subsystem of EMBL GEMs Chlorobium luteolum DSM 273, a genome-scale metabolic model of Chlorobium luteolum DSM 273. It holds 3 reactions and 2 genes.
The model file names no subsystems; reactions are grouped by the subsystem or pathway that their identifiers have in BiGG, VMH, KEGG or MetaCyc, so a group may be only a fragment of its pathway.

reaction | equation | compartment | EC | gene rule | PMID
ACP1 FMN | FMN + H2O -> Phosphate + Riboflavin | cytosol | 3.1.3.2 | WP_011357124.1 | -
GTP cyclohydrolase II | GTP + 3 H2O -> Formate + 2 H+ + Diphosphate + 2 5 Diamino 6 hydroxy 4 5 phosphoribosylamino pyrimidine | cytosol | - | WP_011358317.1 | -
Diaminohydroxyphosphoribosylaminopyrimidine deaminase | H+ + H2O + 2 5 Diamino 6 hydroxy 4 5 phosphoribosylamino pyrimidine -> 5-Amino-6-(5'-phosphoribosylamino)uracil + Ammonium | cytosol | - | - | -

Genes: WP_011357124.1, WP_011358317.1